Teichoic acid biosynthesis - Ligilactobacillus ruminis
KEGG pathway lrm00552
Organism: Ligilactobacillus ruminis (Prokaryotes > Bacteria > Bacilli > Ligilactobacillus)
Derived from the reference map by orthology, which does not show that the pathway is active here.
Class: Metabolism > Glycan biosynthesis and metabolism

[Reactions]
  CDP-choline + (FucNAc4N)1 (GalNAc)2 (Glc)1 (Rib-ol)1 (P)1 (PP-Und)1 => (Cho)1 (FucNAc4N)1 (GalNAc)2 (Glc)1 (Rib-ol)1 (P)2 (PP-Und)1. CDP-choline + G13199 <=> CMP + G13200 (R12821, EC 2.7.8.-). Catalysed by lipopolysaccharide cholinephosphotransferase: LRC_01360, LRC_15600.
  di-trans,poly-cis-Undecaprenyl diphosphate => di-trans,poly-cis-Undecaprenyl phosphate. di-trans,poly-cis-Undecaprenyl diphosphate + H2O <=> di-trans,poly-cis-Undecaprenyl phosphate + Orthophosphate (R05627, EC 3.6.1.27). Catalysed by undecaprenyl-diphosphatase: uppP (LRC_03180).
  D-Alanine + (DAG)1 (Glc)2 (GlcNAc)1 (Gro)2 (*)1 (P)2 => (Ala)1 (DAG)1 (Glc)2 (GlcNAc)1 (Gro)2 (*)1 (P)2. ATP + D-Alanine + G13185 <=> AMP + Diphosphate + G13186 (R12812, EC 6.1.1.13). Catalysed by D-alanine--poly(phosphoribitol) ligase subunit 1: LRC_17150; membrane protein involved in D-alanine export: dltB (LRC_17140); D-alanine transfer protein: dltD (LRC_17120); D-alanine--poly(phosphoribitol) ligase subunit 2: LRC_17130.
  D-Alanine + (DAG)1 (Gal)2 (Glc)1 (Gro)2 (*)1 (P)2 => (Ala)1 (DAG)1 (Gal)2 (Glc)1 (Gro)2 (*)1 (P)2. ATP + D-Alanine + G13192 <=> AMP + Diphosphate + G13193 (R12904, EC 6.1.1.13). Catalysed by D-alanine--poly(phosphoribitol) ligase subunit 1: LRC_17150; membrane protein involved in D-alanine export: dltB; D-alanine transfer protein: dltD; D-alanine--poly(phosphoribitol) ligase subunit 2: LRC_17130.
  UDP-N-acetyl-D-glucosamine + di-trans,poly-cis-Undecaprenyl phosphate => N-Acetyl-alpha-D-glucosaminyl-diphospho-ditrans,octacis-undecaprenol. UDP-N-acetyl-D-glucosamine + di-trans,poly-cis-Undecaprenyl phosphate <=> N-Acetyl-alpha-D-glucosaminyl-diphospho-ditrans,octacis-undecaprenol + UMP (R12859, EC 2.7.8.33). Catalysed by UDP-GlcNAc:undecaprenyl-phosphate/decaprenyl-phosphate GlcNAc-1-phosphate transferase: LRC_06070.
  N-Acetyl-alpha-D-glucosaminyl-diphospho-ditrans,octacis-undecaprenol + UDP-N-acetyl-D-mannosamine => N-Acetyl-beta-D-mannosaminyl-(1->4)-N-acetyl-alpha-D-glucosaminyl-diphospho-ditrans,octacis-undecaprenol. UDP-N-acetyl-D-mannosamine + N-Acetyl-alpha-D-glucosaminyl-diphospho-ditrans,octacis-undecaprenol <=> N-Acetyl-beta-D-mannosaminyl-(1->4)-N-acetyl-alpha-D-glucosaminyl-diphospho-ditrans,octacis-undecaprenol + UDP (R06129, EC 2.4.1.187). Catalysed by N-acetylglucosaminyldiphosphoundecaprenol N-acetyl-beta-D-mannosaminyltransferase: LRC_03800.
  D-Alanine + alpha-Glycosylated WTA => (Ala)1 (Glc)1 (GlcNAc)1 (Gro)2 (ManNAc)1 (*)1 (P)2 (PP-Und)1. ATP + D-Alanine + alpha-Glycosylated WTA <=> AMP + Diphosphate + G13180 (R12863, EC 6.1.1.13). Catalysed by D-alanine--poly(phosphoribitol) ligase subunit 1: LRC_17150; membrane protein involved in D-alanine export: dltB; D-alanine transfer protein: dltD; D-alanine--poly(phosphoribitol) ligase subunit 2: LRC_17130.
  D-Alanine + beta-Glycosylated WTA => (Ala)1 (Glc)1 (GlcNAc)1 (Gro)1 (ManNAc)1 (Rib-ol)2 (*)1 (P)3 (PP-Und)1. ATP + D-Alanine + beta-Glycosylated WTA <=> AMP + Diphosphate + G13171 (R12867, EC 6.1.1.13). Catalysed by D-alanine--poly(phosphoribitol) ligase subunit 1: LRC_17150; membrane protein involved in D-alanine export: dltB; D-alanine transfer protein: dltD; D-alanine--poly(phosphoribitol) ligase subunit 2: LRC_17130.
  D-Alanine + alpha-O-GlcNAcylated WTA => (Ala)1 (GlcNAc)2 (Gro)2 (ManNAc)1 (Rib-ol)1 (*)1 (P)3 (PP-Und)1. ATP + D-Alanine + alpha-O-GlcNAcylated WTA <=> AMP + Diphosphate + G13175 (R12871, EC 6.1.1.13). Catalysed by D-alanine--poly(phosphoribitol) ligase subunit 1: LRC_17150; membrane protein involved in D-alanine export: dltB; D-alanine transfer protein: dltD; D-alanine--poly(phosphoribitol) ligase subunit 2: LRC_17130.
  D-Alanine + beta-O-GlcNAcylated WTA => (Ala)1 (GlcNAc)2 (Gro)2 (ManNAc)1 (Rib-ol)1 (*)1 (P)3 (PP-Und)1. ATP + D-Alanine + beta-O-GlcNAcylated WTA <=> AMP + Diphosphate + G13177 (R12873, EC 6.1.1.13). Catalysed by D-alanine--poly(phosphoribitol) ligase subunit 1: LRC_17150; membrane protein involved in D-alanine export: dltB; D-alanine transfer protein: dltD; D-alanine--poly(phosphoribitol) ligase subunit 2: LRC_17130.
  D-Alanine + (GlcNAc)2 (Gro)2 (ManNAc)1 (Rib-ol)1 (*)1 (P)3 (PP-Und)1 => (Ala)1 (GlcNAc)2 (Gro)2 (ManNAc)1 (Rib-ol)1 (*)1 (P)3 (PP-Und)1. ATP + D-Alanine + G13178 <=> AMP + Diphosphate + G13179 (R12875, EC 6.1.1.13). Catalysed by D-alanine--poly(phosphoribitol) ligase subunit 1: LRC_17150; membrane protein involved in D-alanine export: dltB; D-alanine transfer protein: dltD; D-alanine--poly(phosphoribitol) ligase subunit 2: LRC_17130.
  Phosphatidylglycerol + Glc2-DAG => GroP-Glc2DAG. Phosphatidylglycerol + Glc2-DAG <=> 1,2-Diacyl-sn-glycerol + GroP-Glc2DAG (R12900, EC 2.7.8.20). Catalysed by lipoteichoic acid synthase: LRC_07030, LRC_14900.
  Phosphatidylglycerol + GroP-Glc2DAG => Polyglycerolphosphate lipoteichoic acid. n Phosphatidylglycerol + GroP-Glc2DAG <=> n 1,2-Diacyl-sn-glycerol + Polyglycerolphosphate lipoteichoic acid (R12901). Catalysed by lipoteichoic acid synthase: LRC_07030, LRC_14900.
  UDP-D-glucose + 1,2-Diacyl-sn-glycerol => alpha-Glc-DAG. UDP-D-glucose + 1,2-Diacyl-sn-glycerol <=> UDP + alpha-Glc-DAG (R12902, EC 2.4.1.337). Catalysed by 1,2-diacylglycerol 3-alpha-glucosyltransferase: LRC_06990.
  UDP-D-galactose + alpha-Glc-DAG => GalGlc-DAG. UDP-D-galactose + alpha-Glc-DAG <=> UDP + GalGlc-DAG (R12903, EC 2.4.1.-). Catalysed by 1,2-diacylglycerol-3-alpha-glucose alpha-1,2-galactosyltransferase: LRC_07000.
  Phosphatidylglycerol + GroP-Gal-Glc-DAG => Polyglycerolphosphate lipoteichoic acid. n Phosphatidylglycerol + GroP-Gal-Glc-DAG <=> n 1,2-Diacyl-sn-glycerol + Polyglycerolphosphate lipoteichoic acid (R12813). Catalysed by lipoteichoic acid synthase: LRC_07030, LRC_14900.

[Other genes on the map]
  LRC_02480: LytR family transcriptional regulator [K01005; EC 2.7.8.-]
  lytR (LRC_03870): LytR family transcriptional regulator [K01005; EC 2.7.8.-]
  LRC_09320: LytR family transcriptional regulator [K01005; EC 2.7.8.-]
